Organism: Brassica oleracea
Source: MapMan bin assignment (PLAZA 5.0)

Genes assigned to this bin (3):
- BolC9t59967H
- BolC2t06155H
- BolC1t05384H

MapMan bin: Multi-process regulation > phosphatidylinositol and inositol phosphate system > degradation > phosphatidylinositol 3-phosphate phosphatase (MTM)
Identifier: 27.5.2.6
Parent bin: Multi-process regulation > phosphatidylinositol and inositol phosphate system > degradation
